MapMan bin: RNA biosynthesis > transcriptional regulation > transcriptional repression > transcriptional repressor (NF-X1)
Species: Populus trichocarpa
Database: MapMan bin assignment (PLAZA 5.0)
Identifier: 15.5.51.5
Parent bin: RNA biosynthesis > transcriptional regulation > transcriptional repression

Genes assigned to this bin (4):
LOC112328385, LOC7453755, LOC7454000, LOC7490328
